Organism: Utricularia gibba
Source: MapMan bin assignment (PLAZA 5.0)

Genes assigned to this bin (1):
- unitig_748.g7493

MapMan bin: Protein translocation > nucleus > nucleocytoplasmic transport > nuclear pore complex (NPC) > outer ring > scaffold nucleoporin (RAE1)
Identifier: 23.5.1.1.1.9
Parent bin: Protein translocation > nucleus > nucleocytoplasmic transport > nuclear pore complex (NPC) > outer ring
